RNA polymerase - Hymenobacter latericius
KEGG pathway hyq03020
Organism: Hymenobacter latericius (Prokaryotes > Bacteria > Bacteroidota > Hymenobacter)
Projected from a reference pathway through KEGG orthologs, so not all of it need apply to this organism.
Only part of this genome's gene assignments is listed here.
Class: Genetic Information Processing > Transcription

## Genes
- OIS50_17925: DNA-directed RNA polymerase subunit alpha [K03040; EC 2.7.7.6]
- rpoB (OIS50_17745): DNA-directed RNA polymerase subunit beta [K03043; EC 2.7.7.6]
- rpoC (OIS50_17750): DNA-directed RNA polymerase subunit beta' [K03046; EC 2.7.7.6]
